Sulfur relay system - Tauraco erythrolophus (red-crested turaco)
KEGG pathway teo04122
Organism: Tauraco erythrolophus (red-crested turaco) (Eukaryotes > Animals > Birds > other Neoaves)
The steps and any description are KEGG's general ones. This genome's genes are matched to them by orthology.
Only part of this genome's gene assignments is listed here.
Class: Genetic Information Processing > Folding, sorting and degradation

Ubiquitin and ubiquitin-like proteins (Ubls) are signalling messengers that control many cellular functions, such as cell proliferation, apoptosis, and DNA repair. It is suggested that Ub-protein modification evolved from prokaryotic sulfurtransfer systems. Molybdenum cofactor (Moco) and thiamin are sulfur-containing cofactors whose biosynthesis includes a key sulfur transfer step that uses unique sulfur carrier proteins, MoaD and ThiS. Ubiquitin, MoaD, and ThiS are all structurally related proteins whose C-termini are activated through adenylation by homologous E1-like enzymes. s2T biosynthesis may share similar chemistry with Moco and thiamin synthesis. In Saccharomyces cerevisiae, Urm1 and Uba4 function as part of a ubl protein conjugation system, though they have sequence homology to bacterial sulfur-transfer enzymes and the ability to function in sulfur transfer.

[Interactions and regulation (reference wiring, genes placed by orthology)]
* NFS1 activates MPST/104372061 [TST].
* MPST/104372061 [TST] activates MOCS3.
* NFS1 activates MOCS3.
* URM1 activates MOCS3.
* 104373797 [MOCS2B] binds MOCS3 and 104373799 [MOCS2A].

[Genes]
* 104372061: thiosulfate sulfurtransferase [K01011; EC 2.8.1.1, 2.8.1.2]
* MPST (104376809): 3-mercaptopyruvate sulfurtransferase [K01011; EC 2.8.1.1, 2.8.1.2]
* 104373797: molybdopterin synthase catalytic subunit [K03635; EC 2.8.1.12]
* NFS1 (104377548): cysteine desulfurase, mitochondrial [K04487; EC 2.8.1.7]
* MOCS3 (104369771): adenylyltransferase and sulfurtransferase MOCS3 [K11996; EC 2.7.7.80, 2.8.1.11]
* URM1 (104383472): ubiquitin-related modifier 1 [K12161]
* 104373799: molybdopterin synthase sulfur carrier subunit [K21232]
